Organism: Garciella nitratireducens DSM 15102. Proteins placed by automatic annotation (unreviewed entries).

Sub-pathway: D-fructose 6-phosphate from N-acetylneuraminate
Step 5 of 5: glucosamine-6-phosphate deaminase (EC 3.5.99.6). Genes: nagB (SAMN02745973_01195, A0A1T4M5E6)
  alpha-D-glucosamine 6-phosphate + H2O = beta-D-fructose 6-phosphate + NH4(+) [RHEA:12172]

Pathway: N-acetylneuraminate degradation (amino-sugar metabolism) in Garciella nitratireducens DSM 15102.
